# O-Antigen nucleotide sugar biosynthesis - Planococcus shenhongbingii
KEGG pathway pshe00541
Organism: Planococcus shenhongbingii (Prokaryotes > Bacteria > Bacilli > Planococcus)
Derived from the reference map by orthology, which does not show that the pathway is active here.
Only part of this genome's gene assignments is listed here.
Class: Metabolism > Glycan biosynthesis and metabolism

GDP-L-Fuc biosynthesis, GDP-Man => GDP-L-Fuc (module M01016, complete in this genome):
Step 1: GDP-mannose => GDP-4-dehydro-6-deoxy-D-mannose. GDP-mannose <=> GDP-4-dehydro-6-deoxy-D-mannose + H2O (R00888, EC 4.2.1.47). Catalysed by GDPmannose 4,6-dehydratase: gmd (QWY16_14785).
Step 2: GDP-4-dehydro-6-deoxy-D-mannose => GDP-L-fucose. GDP-L-fucose + NADP+ <=> GDP-4-dehydro-6-deoxy-D-mannose + NADPH + H+ (R05692, EC 1.1.1.271). Catalysed by GDP-L-fucose synthase: QWY16_14790.

UDP-GalNAcA biosynthesis, UDP-GlcNAc => UDP-GalNAcA (module M01036, partly present):
Step 1: UDP-N-acetyl-alpha-D-glucosamine => UDP-N-acetyl-2-amino-2-deoxy-D-glucuronate. UDP-N-acetyl-alpha-D-glucosamine + 2 NAD+ + H2O <=> UDP-N-acetyl-2-amino-2-deoxy-D-glucuronate + 2 NADH + 2 H+ (R00421, EC 1.1.1.136). Catalysed by UDP-N-acetyl-D-glucosamine/UDP-N-acetyl-D-galactosamine dehydrogenase: QWY16_14505, QWY16_14795.
Step 2: UDP-N-acetyl-2-amino-2-deoxy-D-glucuronate <=> UDP-N-acetyl-D-galactosaminuronic acid. Reaction R08706.
Step 3: From the substrate of step 1: UDP-N-acetyl-alpha-D-glucosamine => UDP-N-acetyl-D-galactosamine. Reaction R00418.
Step 4: UDP-N-acetyl-D-galactosamine => UDP-N-acetyl-D-galactosaminuronic acid. UDP-N-acetyl-D-galactosamine + 2 NAD+ + H2O <=> UDP-N-acetyl-D-galactosaminuronic acid + 2 NADH + 2 H+ (R06894, EC 1.1.1.-). Catalysed by UDP-N-acetyl-D-glucosamine/UDP-N-acetyl-D-galactosamine dehydrogenase: QWY16_14505, QWY16_14795.

Further reactions:
* UDP-N-acetyl-alpha-D-glucosamine => UDP-2-acetamido-4-dehydro-2,6-dideoxyglucose. UDP-N-acetyl-alpha-D-glucosamine <=> UDP-2-acetamido-4-dehydro-2,6-dideoxyglucose + H2O (R10266, EC 4.2.1.135). Catalysed by UDP-N-acetylglucosamine 4,6-dehydratase: QWY16_14335, QWY16_15160.
* D-Glucose 1-phosphate => dTDP-glucose. dTTP + D-Glucose 1-phosphate <=> Diphosphate + dTDP-glucose (R02328, EC 2.7.7.24). Catalysed by glucose-1-phosphate thymidylyltransferase: QWY16_15095.
* UDP-N-acetyl-alpha-D-glucosamine <=> UDP-N-acetyl-D-mannosamine (R00420, EC 5.1.3.14). Catalysed by UDP-N-acetylglucosamine 2-epimerase (non-hydrolysing): wecB (QWY16_15445).
* D-Mannose 1-phosphate <=> GDP-mannose. GTP + D-Mannose 1-phosphate <=> Diphosphate + GDP-mannose (R00885, EC 2.7.7.13). Catalysed by mannose-1-phosphate guanylyltransferase / mannose-6-phosphate isomerase: QWY16_14765.
* D-Glucose 1-phosphate <=> UDP-glucose. UTP + D-Glucose 1-phosphate <=> Diphosphate + UDP-glucose (R00289, EC 2.7.7.9). Catalysed by UTP--glucose-1-phosphate uridylyltransferase: galU (QWY16_14685), galU (QWY16_14875).
* N-Acetyl-alpha-D-glucosamine 1-phosphate => UDP-N-acetyl-alpha-D-glucosamine. UTP + N-Acetyl-alpha-D-glucosamine 1-phosphate <=> Diphosphate + UDP-N-acetyl-alpha-D-glucosamine (R00416, EC 2.7.7.23). Catalysed by bifunctional UDP-N-acetylglucosamine pyrophosphorylase / glucosamine-1-phosphate N-acetyltransferase: glmU (QWY16_00260).

Modules complete in this genome:
* GDP-L-Fuc biosynthesis, GDP-Man => GDP-L-Fuc (M01016)
